Clusters of the STRING functional association network
Organism: Manihot esculenta

COPII-coated vesicle budding: A0A251K751, A0A2C9UCM3, A0A2C9UDC1, A0A2C9V5Y2, A0A2C9VFS6, A0A2C9VHJ6, A0A2C9VUC5, A0A2C9W790, A0A2C9WAM6, A0A2C9WGE6, A0A2C9WKA0, A0A2C9WQ84
Sec24-like, trunk domain, and Sec23-binding domain of Sec16: A0A2C9UDC1, A0A2C9V5Y2, A0A2C9VFS6, A0A2C9WKA0, A0A2C9WQ84
Sec24-like, trunk domain, and Sec23-binding domain of Sec16: A0A251K751, A0A2C9VHJ6, A0A2C9VUC5, A0A2C9W790, A0A2C9WAM6
Regulation of COPII vesicle coating: A0A2C9U6Y7, A0A2C9UFM7, A0A2C9V3D8, A0A2C9VFF0, A0A2C9VS26, A0A2C9W9B7
TRAPP complex, and TRAPP II complex, Trs120: A0A251J3R1, A0A251K4V2, A0A251KC98, A0A2C9U989, A0A2C9UBF5, A0A2C9UI97, A0A2C9UJ19, A0A2C9UKU0, A0A2C9UYC3, A0A2C9UZ56, A0A2C9UZT8, A0A2C9V1F8, A0A2C9V5H4, A0A2C9VB96, A0A2C9VD29, A0A2C9VFS5, A0A2C9VMM0, A0A2C9VQD8, A0A2C9VRX9, A0A2C9VTI5, A0A2C9W1R6, A0A2C9W2M7, A0A2C9W3J7, A0A2C9W4U2, A0A2C9W8C0, A0A2C9W937, A0A2C9WDD8, A0A2C9WEK3, A0A2C9WIX6, A0A2C9WPJ6
TRAPP complex, and TRAPP II complex, Trs120: A0A251J3R1, A0A251K4V2, A0A251KC98, A0A2C9U989, A0A2C9UBF5, A0A2C9UI97, A0A2C9UJ19, A0A2C9UKU0, A0A2C9UYC3, A0A2C9UZ56, A0A2C9V1F8, A0A2C9V5H4, A0A2C9VB96, A0A2C9VD29, A0A2C9VFS5, A0A2C9VMM0, A0A2C9VRX9, A0A2C9W1R6, A0A2C9W2M7, A0A2C9W3J7, A0A2C9W8C0, A0A2C9W937, A0A2C9WDD8, A0A2C9WEK3, A0A2C9WPJ6
TRAPP complex: A0A251J3R1, A0A251K4V2, A0A251KC98, A0A2C9U989, A0A2C9UBF5, A0A2C9UJ19, A0A2C9UKU0, A0A2C9UYC3, A0A2C9UZ56, A0A2C9V1F8, A0A2C9VB96, A0A2C9VD29, A0A2C9VFS5, A0A2C9VMM0, A0A2C9W1R6, A0A2C9W2M7, A0A2C9W3J7, A0A2C9W8C0, A0A2C9W937, A0A2C9WEK3
TRAPP complex: A0A251K4V2, A0A2C9UJ19, A0A2C9VB96, A0A2C9VD29, A0A2C9VMM0, A0A2C9W1R6, A0A2C9W2M7, A0A2C9W3J7, A0A2C9W8C0, A0A2C9W937
Trafficking protein particle complex subunit, and TRAPP complex, Trs33 subunit: A0A251K4V2, A0A2C9UJ19, A0A2C9VB96, A0A2C9W1R6, A0A2C9W937
Mixed, incl. Metallochaperone-like domain, and NLE (NUC135) domain: A0A2C9V2Y9, A0A2C9V695, A0A2C9VCE0, A0A2C9VZM9, A0A2C9W012
Transport protein particle (TRAPP) component, and Sedlin, N-terminal conserved region: A0A251J3R1, A0A251KC98, A0A2C9UKU0, A0A2C9UZ56, A0A2C9VFS5
COPI-mediated anterograde transport: MANES_S064500, A0A251J180, A0A251JRT0, A0A251K8B8, A0A251KS16, A0A251L3L4, A0A251L5C3, A0A251LG69, A0A251LM73, A0A251LV22, A0A251M157, A0A2C9TZG9, A0A2C9U1A7, A0A2C9U1F6, A0A2C9U4X1, A0A2C9U5K6, A0A2C9U689, A0A2C9U6U7, A0A2C9UBE9, A0A2C9UD76, A0A2C9UDJ6, A0A2C9UGT1, A0A2C9UH36, A0A2C9UI11, A0A2C9UL55, A0A2C9ULJ8, A0A2C9UN68, A0A2C9UNL1, A0A2C9UP71, A0A2C9UPI8, A0A2C9UQV1, A0A2C9UT61, A0A2C9UTP4, A0A2C9UZR4, A0A2C9UZT5, A0A2C9V5Q8, A0A2C9V5U0, A0A2C9V945, A0A2C9VGU2, A0A2C9VHL3, A0A2C9VIV3, A0A2C9VN37, A0A2C9VWA8, A0A2C9VWH7, A0A2C9W0G4, A0A2C9W1V8, A0A2C9W264, A0A2C9W2G5, A0A2C9W3M0, A0A2C9W7E6, A0A2C9W7H7, A0A2C9WAH5, A0A2C9WB10, A0A2C9WCF9, A0A2C9WEF2, A0A2C9WHS6, A0A2C9WIQ6
COPI-mediated anterograde transport: MANES_S064500, A0A251J180, A0A251JRT0, A0A251K8B8, A0A251L3L4, A0A251L5C3, A0A251LG69, A0A251LM73, A0A251LV22, A0A251M157, A0A2C9TZG9, A0A2C9U1A7, A0A2C9U1F6, A0A2C9U4X1, A0A2C9U5K6, A0A2C9U689, A0A2C9U6U7, A0A2C9UBE9, A0A2C9UD76, A0A2C9UDJ6, A0A2C9UGT1, A0A2C9UH36, A0A2C9UI11, A0A2C9UL55, A0A2C9UN68, A0A2C9UNL1, A0A2C9UP71, A0A2C9UPI8, A0A2C9UQV1, A0A2C9UTP4, A0A2C9UZR4, A0A2C9V5U0, A0A2C9V945, A0A2C9VGU2, A0A2C9VHL3, A0A2C9VIV3, A0A2C9VN37, A0A2C9VWA8, A0A2C9VWH7, A0A2C9W0G4, A0A2C9W1V8, A0A2C9W264, A0A2C9W2G5, A0A2C9W3M0, A0A2C9W7E6, A0A2C9W7H7, A0A2C9WAH5, A0A2C9WB10, A0A2C9WCF9, A0A2C9WEF2, A0A2C9WHS6, A0A2C9WIQ6
COPI-mediated anterograde transport: MANES_S064500, A0A251J180, A0A251JRT0, A0A251K8B8, A0A251L3L4, A0A251L5C3, A0A251LG69, A0A251LM73, A0A251M157, A0A2C9TZG9, A0A2C9U1A7, A0A2C9U1F6, A0A2C9U4X1, A0A2C9U5K6, A0A2C9U689, A0A2C9U6U7, A0A2C9UBE9, A0A2C9UD76, A0A2C9UDJ6, A0A2C9UGT1, A0A2C9UH36, A0A2C9UI11, A0A2C9UL55, A0A2C9UN68, A0A2C9UP71, A0A2C9UPI8, A0A2C9UTP4, A0A2C9UZR4, A0A2C9V5U0, A0A2C9V945, A0A2C9VGU2, A0A2C9VHL3, A0A2C9VIV3, A0A2C9VN37, A0A2C9VWH7, A0A2C9W0G4, A0A2C9W1V8, A0A2C9W264, A0A2C9W2G5, A0A2C9W3M0, A0A2C9W7E6, A0A2C9WAH5, A0A2C9WB10, A0A2C9WCF9, A0A2C9WEF2, A0A2C9WHS6, A0A2C9WIQ6
COPI vesicle coat, and Transmembrane emp24 domain-containing protein: MANES_S064500, A0A251J180, A0A251JRT0, A0A251K8B8, A0A251L3L4, A0A251L5C3, A0A251LG69, A0A251LM73, A0A251M157, A0A2C9TZG9, A0A2C9U1A7, A0A2C9U4X1, A0A2C9U5K6, A0A2C9U689, A0A2C9U6U7, A0A2C9UBE9, A0A2C9UD76, A0A2C9UDJ6, A0A2C9UGT1, A0A2C9UH36, A0A2C9UI11, A0A2C9UL55, A0A2C9UN68, A0A2C9UP71, A0A2C9UPI8, A0A2C9UZR4, A0A2C9V945, A0A2C9VGU2, A0A2C9VN37, A0A2C9VWH7, A0A2C9W1V8, A0A2C9W264, A0A2C9W2G5, A0A2C9W3M0, A0A2C9W7E6, A0A2C9WAH5, A0A2C9WB10, A0A2C9WCF9, A0A2C9WEF2, A0A2C9WHS6, A0A2C9WIQ6
COPI vesicle coat, and Transmembrane emp24 domain-containing protein: MANES_S064500, A0A251J180, A0A251JRT0, A0A251K8B8, A0A251L3L4, A0A251L5C3, A0A251LG69, A0A251LM73, A0A251M157, A0A2C9U1A7, A0A2C9U4X1, A0A2C9U5K6, A0A2C9U689, A0A2C9U6U7, A0A2C9UBE9, A0A2C9UDJ6, A0A2C9UGT1, A0A2C9UH36, A0A2C9UL55, A0A2C9UN68, A0A2C9UPI8, A0A2C9UZR4, A0A2C9V945, A0A2C9VGU2, A0A2C9VN37, A0A2C9W1V8, A0A2C9W264, A0A2C9W2G5, A0A2C9W3M0, A0A2C9WAH5, A0A2C9WB10, A0A2C9WCF9, A0A2C9WEF2, A0A2C9WHS6, A0A2C9WIQ6
COPI vesicle coat, and Sec7 domain: MANES_S064500, A0A251J180, A0A251JRT0, A0A251K8B8, A0A251L3L4, A0A251L5C3, A0A251LG69, A0A251LM73, A0A251M157, A0A2C9U1A7, A0A2C9U4X1, A0A2C9U5K6, A0A2C9U6U7, A0A2C9UBE9, A0A2C9UGT1, A0A2C9UH36, A0A2C9UL55, A0A2C9UN68, A0A2C9UPI8, A0A2C9UZR4, A0A2C9V945, A0A2C9VGU2, A0A2C9VN37, A0A2C9W1V8, A0A2C9W264, A0A2C9W2G5, A0A2C9W3M0, A0A2C9WB10, A0A2C9WEF2, A0A2C9WHS6
COPI vesicle coat, and COPI-coated vesicle budding: MANES_S064500, A0A251J180, A0A251JRT0, A0A251K8B8, A0A251L3L4, A0A251L5C3, A0A251LG69, A0A251LM73, A0A251M157, A0A2C9U1A7, A0A2C9U4X1, A0A2C9U5K6, A0A2C9U6U7, A0A2C9UGT1, A0A2C9UH36, A0A2C9UL55, A0A2C9UZR4, A0A2C9V945, A0A2C9VN37, A0A2C9W1V8, A0A2C9W264, A0A2C9W2G5, A0A2C9WB10, A0A2C9WHS6
COPI vesicle coat: A0A251J180, A0A251JRT0, A0A251K8B8, A0A251L3L4, A0A251L5C3, A0A251LG69, A0A251M157, A0A2C9U1A7, A0A2C9U4X1, A0A2C9U5K6, A0A2C9U6U7, A0A2C9UGT1, A0A2C9UH36, A0A2C9UL55, A0A2C9UZR4, A0A2C9VN37, A0A2C9W1V8, A0A2C9W264, A0A2C9W2G5
COPI vesicle coat: A0A251J180, A0A251JRT0, A0A251L3L4, A0A251L5C3, A0A251LG69, A0A251M157, A0A2C9U1A7, A0A2C9U6U7, A0A2C9UGT1, A0A2C9UL55, A0A2C9UZR4, A0A2C9VN37, A0A2C9W1V8, A0A2C9W2G5
Coatomer, WD associated region, and Coatomer delta subunit: A0A251L3L4, A0A251L5C3, A0A251M157, A0A2C9U1A7, A0A2C9UGT1
COPI vesicle coat: A0A251J180, A0A251LG69, A0A2C9U6U7, A0A2C9UZR4, A0A2C9W1V8
SNARE complex, and BET1, SNARE domain: MANES_S016300, A0A251J6L2, A0A251JTV9, A0A251JTY2, A0A251JW42, A0A251LBD4, A0A251LF00, A0A251LPV2, A0A251LQ32, A0A2C9U3P3, A0A2C9U4T3, A0A2C9U6M8, A0A2C9U884, A0A2C9U8B9, A0A2C9U961, A0A2C9UAD7, A0A2C9UCU7, A0A2C9UEN6, A0A2C9UI56, A0A2C9UL12, A0A2C9UML9, A0A2C9UTV0, A0A2C9UXK7, A0A2C9UYY4, A0A2C9V3B7, A0A2C9V7T1, A0A2C9VAF3, A0A2C9VAL5, A0A2C9VBN5, A0A2C9VD95, A0A2C9VDY9, A0A2C9VKW5, A0A2C9VMN5, A0A2C9VNB1, A0A2C9VQY5, A0A2C9VV44, A0A2C9VWQ9, A0A2C9W180, A0A2C9W1Y4, A0A2C9W2E6, A0A2C9WBD4, A0A2C9WBT0, A0A2C9WH96, A0A2C9WMG6, A0A2C9WMW7, A0A2C9WNL4, A0A2C9WQH0, A0A2C9WQQ6
SNARE, and NSF attachment protein: MANES_S016300, A0A251LF00, A0A251LPV2, A0A251LQ32, A0A2C9U3P3, A0A2C9U8B9, A0A2C9UAD7, A0A2C9UEN6, A0A2C9UL12, A0A2C9V3B7, A0A2C9V7T1, A0A2C9VAF3, A0A2C9VBN5, A0A2C9VD95, A0A2C9VDY9, A0A2C9VNB1, A0A2C9VV44, A0A2C9W2E6, A0A2C9WH96, A0A2C9WNL4
Soluble NSF attachment protein activity, and SNARE: A0A251LPV2, A0A251LQ32, A0A2C9U3P3, A0A2C9U8B9, A0A2C9UAD7, A0A2C9V3B7, A0A2C9V7T1, A0A2C9VBN5, A0A2C9VD95, A0A2C9VNB1, A0A2C9VV44, A0A2C9W2E6, A0A2C9WH96, A0A2C9WNL4
Soluble NSF attachment protein activity, and trans-Golgi network membrane organization: A0A251LQ32, A0A2C9V3B7, A0A2C9V7T1, A0A2C9VBN5, A0A2C9VD95, A0A2C9VNB1, A0A2C9WH96, A0A2C9WNL4
SNARE interactions in vesicular transport, and Transcytosis: A0A251J6L2, A0A251LBD4, A0A2C9U4T3, A0A2C9U6M8, A0A2C9U961, A0A2C9UCU7, A0A2C9UI56, A0A2C9UML9, A0A2C9UXK7, A0A2C9UYY4, A0A2C9VAL5, A0A2C9VKW5, A0A2C9VMN5, A0A2C9VWQ9, A0A2C9W180, A0A2C9W1Y4, A0A2C9WBD4, A0A2C9WBT0, A0A2C9WMG6, A0A2C9WQQ6
SNARE interactions in vesicular transport: A0A251J6L2, A0A2C9U961, A0A2C9UCU7, A0A2C9UML9, A0A2C9UXK7, A0A2C9UYY4, A0A2C9VAL5, A0A2C9VKW5, A0A2C9VMN5, A0A2C9VWQ9, A0A2C9W180, A0A2C9W1Y4, A0A2C9WBD4, A0A2C9WMG6, A0A2C9WQQ6
Mixed, incl. Golgi SNAP receptor complex, subunit 1, and YKT6, SNARE motif: A0A2C9U961, A0A2C9UML9, A0A2C9UYY4, A0A2C9VAL5, A0A2C9VKW5, A0A2C9VMN5, A0A2C9W180, A0A2C9WBD4, A0A2C9WMG6, A0A2C9WQQ6
Golgi SNAP receptor complex, subunit 1, and YKT6, SNARE motif: A0A2C9U961, A0A2C9UML9, A0A2C9UYY4, A0A2C9VAL5, A0A2C9W180
Mixed, incl. Dsl1/NZR complex, and Membrane fusion protein Use1: A0A251KNC7, A0A2C9U8N1, A0A2C9UED0, A0A2C9UK06, A0A2C9UTY2, A0A2C9V2H8, A0A2C9VWC3, A0A2C9W2J8, A0A2C9W685, A0A2C9W7Q9, A0A2C9WHG3, A0A2C9WP17
Mixed, incl. Sec20, and RINT-1/Tip20: A0A251KNC7, A0A2C9U8N1, A0A2C9V2H8, A0A2C9W2J8, A0A2C9W7Q9
Dsl1/NZR complex, and Membrane fusion protein Use1: A0A2C9UED0, A0A2C9UTY2, A0A2C9VWC3, A0A2C9WHG3, A0A2C9WP17
Fructose biosynthesis, and Sec20: A0A2C9VAQ2, A0A2C9VC98, A0A2C9VHX8, A0A2C9VSW0, A0A2C9VZ17, A0A2C9W9Q2
Secretory granule, and Helical region found in SNAREs: A0A251JSE1, A0A2C9U129, A0A2C9UK56, A0A2C9UU79, A0A2C9V296, A0A2C9V818, A0A2C9VAT5, A0A2C9VC14, A0A2C9VF04, A0A2C9VIS0, A0A2C9VP47, A0A2C9VV79, A0A2C9VVG4, A0A2C9WAF0, A0A2C9WAI7, A0A2C9WAN3, A0A2C9WKW6, A0A2C9WPF9
Helical region found in SNAREs, and Secretory granule: A0A251JSE1, A0A2C9UK56, A0A2C9UU79, A0A2C9V818, A0A2C9VAT5, A0A2C9VF04, A0A2C9VIS0, A0A2C9VP47, A0A2C9VV79, A0A2C9VVG4, A0A2C9WAI7, A0A2C9WAN3, A0A2C9WPF9
Helical region found in SNAREs, and Secretory granule: A0A2C9UU79, A0A2C9V818, A0A2C9VAT5, A0A2C9VP47, A0A2C9VV79, A0A2C9VVG4, A0A2C9WPF9
Retrograde transport at the Trans-Golgi-Network, and Sec34-like family: A0A097PSW3, MANES_S108500, A0A251J937, A0A251JLA7, A0A2C9TZD2, A0A2C9U2R0, A0A2C9UA37, A0A2C9UBN8, A0A2C9UIG2, A0A2C9UIZ8, A0A2C9UK33, A0A2C9UPY0, A0A2C9URY3, A0A2C9UZN9, A0A2C9V069, A0A2C9V1E6, A0A2C9VG27, A0A2C9VQ88, A0A2C9VQX9, A0A2C9VSG2, A0A2C9VTG1, A0A2C9VTP4, A0A2C9VUT9, A0A2C9W2P6, A0A2C9W4Q3, A0A2C9W596, A0A2C9W609, A0A2C9W6S5, A0A2C9WC91, A0A2C9WEW9, A0A2C9WHN0, A0A2C9WMN9, A0A2C9WNQ2, A0A2C9WP49, A0A2C9WPL5
Retrograde transport at the Trans-Golgi-Network, and Sec34-like family: A0A097PSW3, MANES_S108500, A0A251JLA7, A0A2C9TZD2, A0A2C9U2R0, A0A2C9UA37, A0A2C9UBN8, A0A2C9UIG2, A0A2C9UIZ8, A0A2C9UK33, A0A2C9URY3, A0A2C9V1E6, A0A2C9VG27, A0A2C9VQ88, A0A2C9VSG2, A0A2C9VTG1, A0A2C9VUT9, A0A2C9W4Q3, A0A2C9W596, A0A2C9W609, A0A2C9W6S5, A0A2C9WC91, A0A2C9WEW9, A0A2C9WHN0, A0A2C9WMN9, A0A2C9WNQ2, A0A2C9WPL5
Golgi transport complex, and RINT-1 / TIP-1 family: A0A097PSW3, A0A2C9UA37, A0A2C9UBN8, A0A2C9UIG2, A0A2C9UIZ8, A0A2C9URY3, A0A2C9VQ88, A0A2C9VUT9, A0A2C9W4Q3, A0A2C9W609, A0A2C9WC91, A0A2C9WMN9, A0A2C9WNQ2
